Organism: Pseudobythopirellula maris. Proteins placed by automatic annotation (unreviewed entries).

Sub-pathway: thiamine phosphate from 4-amino-2-methyl-5-diphosphomethylpyrimidine and 4-methyl-5-(2-phosphoethyl)-thiazole
Step 1 of 1: thiamine phosphate synthase (EC 2.5.1.3). Genes: thiE (Mal64_32480, A0A5C5ZKN0)
  4-methyl-5-(2-phosphooxyethyl)-thiazole + 4-amino-2-methyl-5-(diphosphooxymethyl)pyrimidine + H(+) = thiamine phosphate + diphosphate [RHEA:22328]
  2-[(2R,5Z)-2-carboxy-4-methylthiazol-5(2H)-ylidene]ethyl phosphate + 4-amino-2-methyl-5-(diphosphooxymethyl)pyrimidine + 2 H(+) = thiamine phosphate + CO2 + diphosphate [RHEA:47844]
  2-(2-carboxy-4-methylthiazol-5-yl)ethyl phosphate + 4-amino-2-methyl-5-(diphosphooxymethyl)pyrimidine + 2 H(+) = thiamine phosphate + CO2 + diphosphate [RHEA:47848]

Sub-pathway: thiamine diphosphate from thiamine phosphate
Step 1 of 1: thiamine-phosphate kinase (EC 2.7.4.16). Genes: thiL (Mal64_08930, A0A5C5ZSI0)
  thiamine phosphate + ATP = thiamine diphosphate + ADP [RHEA:15913]

Not placed at a step:
Member: phosphomethylpyrimidine synthase (EC 4.1.99.17). Genes: thiC (Mal64_31350, A0A5C5ZMC7)
  5-amino-1-(5-phospho-beta-D-ribosyl)imidazole + S-adenosyl-L-methionine = 4-amino-2-methyl-5-(phosphooxymethyl)pyrimidine + CO + 5'-deoxyadenosine + formate + L-methionine + 3 H(+) [RHEA:24840]
Member: thiazole synthase (EC 2.8.1.10). Genes: thiG (Mal64_30870, A0A5C5ZJY1)
  [ThiS sulfur-carrier protein]-C-terminal-Gly-aminoethanethioate + 2-iminoacetate + 1-deoxy-D-xylulose 5-phosphate = [ThiS sulfur-carrier protein]-C-terminal Gly-Gly + 2-[(2R,5Z)-2-carboxy-4-methylthiazol-5(2H)-ylidene]ethyl phosphate + 2 H2O + H(+) [RHEA:26297]
Other members. Genes: hcnC (Mal64_32850, A0A5C5ZK46)

Pathway: thiamine diphosphate biosynthesis (cofactor biosynthesis) in Pseudobythopirellula maris.
